Organism: Pseudovirgaria hyperparasitica. Proteins placed by automatic annotation (unreviewed entries).

Sub-pathway: L-glutamate from 2-oxoglutarate and L-glutamine (NAD(+) route)
Step 1 of 1: glutamate synthase (NADH) (EC 1.4.1.14). Genes: EJ05DRAFT_502772 (A0A6A6W043)
  2 L-glutamate + NAD(+) = L-glutamine + 2-oxoglutarate + NADH + H(+) [RHEA:13753]

Pathway: L-glutamate biosynthesis via GLT pathway (amino-acid biosynthesis) in Pseudovirgaria hyperparasitica.
